A KEGG organism pathway
Organism: Thiomicrorhabdus sediminis (Prokaryotes > Bacteria > other Gammaproteobacteria > Thiomicrorhabdus)
Derived from the reference map by orthology, which does not show that the pathway is active here.

Genes:
FE785_08665: 16S ribosomal RNA [K01977]
FE785_09945: 16S ribosomal RNA [K01977]
FE785_10725: 16S ribosomal RNA [K01977]
FE785_08650: 23S ribosomal RNA [K01980]
FE785_09930: 23S ribosomal RNA [K01980]
FE785_10710: 23S ribosomal RNA [K01980]
rrf (FE785_08645): 5S ribosomal RNA [K01985]
rrf (FE785_09925): 5S ribosomal RNA [K01985]
rrf (FE785_10705): 5S ribosomal RNA [K01985]
FE785_05430: 30S ribosomal protein S1 [K02945]
rpsB (FE785_05910): 30S ribosomal protein S2 [K02967]
rpsC (FE785_01595): 30S ribosomal protein S3 [K02982]
rpsD (FE785_01680): 30S ribosomal protein S4 [K02986]
FE785_01650: 30S ribosomal protein S5 [K02988]
rpsF (FE785_05450): 30S ribosomal protein S6 [K02990]
rpsG (FE785_01545): 30S ribosomal protein S7 [K02992]
rpsH (FE785_01635): 30S ribosomal protein S8 [K02994]
rpsI (FE785_09180): 30S ribosomal protein S9 [K02996]
rpsJ (FE785_01560): 30S ribosomal protein S10 [K02946]
rpsK (FE785_01675): 30S ribosomal protein S11 [K02948]
rpsL (FE785_01540): 30S ribosomal protein S12 [K02950]
rpsM (FE785_01670): 30S ribosomal protein S13 [K02952]
rpsN (FE785_01630): 30S ribosomal protein S14 [K02954]
rpsO (FE785_06320): 30S ribosomal protein S15 [K02956]
rpsP (FE785_02790): 30S ribosomal protein S16 [K02959]
rpsQ (FE785_01610): 30S ribosomal protein S17 [K02961]
rpsR (FE785_05455): 30S ribosomal protein S18 [K02963]
rpsS (FE785_01585): 30S ribosomal protein S19 [K02965]
rpsT (FE785_09050): 30S ribosomal protein S20 [K02968]
rpsU (FE785_09350): 30S ribosomal protein S21 [K02970]
rplA (FE785_01515): 50S ribosomal protein L1 [K02863]
rplB (FE785_01580): 50S ribosomal protein L2 [K02886]
rplC (FE785_01565): 50S ribosomal protein L3 [K02906]
rplD (FE785_01570): 50S ribosomal protein L4 [K02926]
rplE (FE785_01625): 50S ribosomal protein L5 [K02931]
rplF (FE785_01640): 50S ribosomal protein L6 [K02933]
rplI (FE785_05465): 50S ribosomal protein L9 [K02939]
FE785_01520: 50S ribosomal protein L10 [K02864]
rplK (FE785_01510): 50S ribosomal protein L11 [K02867]
rplL (FE785_01525): 50S ribosomal protein L7/L12 [K02935]
rplM (FE785_09185): 50S ribosomal protein L13 [K02871]
rplN (FE785_01615): 50S ribosomal protein L14 [K02874]
rplO (FE785_01660): 50S ribosomal protein L15 [K02876]
rplP (FE785_01600): 50S ribosomal protein L16 [K02878]
FE785_01690: 50S ribosomal protein L17 [K02879]
FE785_01645: 50S ribosomal protein L18 [K02881]
FE785_02805: 50S ribosomal protein L19 [K02884]
rplT (FE785_07895): 50S ribosomal protein L20 [K02887]
rplU (FE785_01790): 50S ribosomal protein L21 [K02888]
FE785_01590: 50S ribosomal protein L22 [K02890]
FE785_01575: 50S ribosomal protein L23 [K02892]
rplX (FE785_01620): 50S ribosomal protein L24 [K02895]
FE785_02060: 50S ribosomal protein L25 [K02897]
FE785_01795: 50S ribosomal protein L27 [K02899]
rpmB (FE785_09805): 50S ribosomal protein L28 [K02902]
rpmC (FE785_01605): 50S ribosomal protein L29 [K02904]
rpmD (FE785_01655): 50S ribosomal protein L30 [K02907]
FE785_10135: type B 50S ribosomal protein L31 [K02909]
rpmF (FE785_04135): 50S ribosomal protein L32 [K02911]
rpmG (FE785_09810): 50S ribosomal protein L33 [K02913]
FE785_10770: 50S ribosomal protein L34 [K02914]
rpmI (FE785_07900): 50S ribosomal protein L35 [K02916]
FE785_05835: 50S ribosomal protein L36 [K02919]

The pathway described above: Ribosome - Thiomicrorhabdus sediminis
KEGG pathway thig03010
Class: Genetic Information Processing > Translation
